LPS lipid A biosynthesis in Agromyces luteolus

Class: Bacterial outer membrane biogenesis. Proteins placed by automatic annotation (unreviewed entries).

Member: UDP-N-acetylglucosamine diphosphorylase (EC 2.7.7.23); glucosamine-1-phosphate N-acetyltransferase (EC 2.3.1.157). Genes: glmU (GLX25_17455, A0A7C9LES5)
  N-acetyl-alpha-D-glucosamine 1-phosphate + UTP + H(+) = UDP-N-acetyl-alpha-D-glucosamine + diphosphate [RHEA:13509]
  alpha-D-glucosamine 1-phosphate + acetyl-CoA = N-acetyl-alpha-D-glucosamine 1-phosphate + CoA + H(+) [RHEA:13725]
